Organism: Mucilaginibacter psychrotolerans. Proteins placed by automatic annotation (unreviewed entries).

Sub-pathway: CoA from (R)-pantothenate
Step 1 of 5: pantothenate kinase (EC 2.7.1.33). Genes: coaX (E2R66_08100, A0A4Y8SHS1)
  (R)-pantothenate + ATP = (R)-4'-phosphopantothenate + ADP + H(+) [RHEA:16373]
Step 3 of 5: phosphopantothenoylcysteine decarboxylase (EC 4.1.1.36); phosphopantothenate--cysteine ligase (CTP) (EC 6.3.2.5). Genes: coaBC (E2R66_14330, A0A4Y8SEQ7)
  N-[(R)-4-phosphopantothenoyl]-L-cysteine + H(+) = (R)-4'-phosphopantetheine + CO2 [RHEA:16793]
  (R)-4'-phosphopantothenate + L-cysteine + CTP = N-[(R)-4-phosphopantothenoyl]-L-cysteine + CMP + diphosphate + H(+) [RHEA:19397]
Step 4 of 5: pantetheine-phosphate adenylyltransferase (EC 2.7.7.3). Genes: coaD (E2R66_18335, A0A4Y8S9A2)
  (R)-4'-phosphopantetheine + ATP + H(+) = 3'-dephospho-CoA + diphosphate [RHEA:19801]
Step 5 of 5: dephospho-CoA kinase (EC 2.7.1.24). Genes: coaE (E2R66_17005, A0A4Y8SC37)
  3'-dephospho-CoA + ATP = ADP + CoA + H(+) [RHEA:18245]

Pathway: coenzyme A biosynthesis (cofactor biosynthesis) in Mucilaginibacter psychrotolerans.
